Organism: Robiginitalea biformata HTCC2501. Proteins placed by automatic annotation (unreviewed entries).

Sub-pathway: 2-hydroxy-3-oxobutyl phosphate from D-ribulose 5-phosphate
Step 1 of 1: 3,4-dihydroxy-2-butanone-4-phosphate synthase (EC 4.1.99.12). Genes: ribB (RB2501_14274, A4CKV2)
  D-ribulose 5-phosphate = (2S)-2-hydroxy-3-oxobutyl phosphate + formate + H(+) [RHEA:18457]

Sub-pathway: 5-amino-6-(D-ribitylamino)uracil from GTP
Step 2 of 4: diaminohydroxyphosphoribosylaminopyrimidine deaminase (EC 3.5.4.26); 5-amino-6-(5-phosphoribosylamino)uracil reductase (EC 1.1.1.193). Genes: RB2501_16074 (A4CLW2)
  2,5-diamino-6-hydroxy-4-(5-phosphoribosylamino)-pyrimidine + H2O + H(+) = 5-amino-6-(5-phospho-D-ribosylamino)uracil + NH4(+) [RHEA:21868]
  5-amino-6-(5-phospho-D-ribitylamino)uracil + NADP(+) = 5-amino-6-(5-phospho-D-ribosylamino)uracil + NADPH + H(+) [RHEA:17845]

Sub-pathway: riboflavin from 2-hydroxy-3-oxobutyl phosphate and 5-amino-6-(D-ribitylamino)uracil
Step 1 of 2: 6,7-dimethyl-8-ribityllumazine synthase (EC 2.5.1.78). Genes: ribH (RB2501_01670, A4CQ09)
  (2S)-2-hydroxy-3-oxobutyl phosphate + 5-amino-6-(D-ribitylamino)uracil = 6,7-dimethyl-8-(1-D-ribityl)lumazine + phosphate + 2 H2O + H(+) [RHEA:26152]

Pathway: riboflavin biosynthesis (cofactor biosynthesis) in Robiginitalea biformata HTCC2501.
